# Vesicle trafficking > multi-pathway trafficking regulation > vesicle tethering > RAB5-RAB7-dependent pathway > RAB5 canonical effector (EREX)

Organism: Physcomitrium patens
Source: MapMan bin assignment (MapMan store resource 542)

Genes assigned to this bin (2):
- pp3c1_14920v3.1
- pp3c2_21590v3.1

Identifier: 22.5.2.5.3
Parent bin: Vesicle trafficking > multi-pathway trafficking regulation > vesicle tethering > RAB5-RAB7-dependent pathway
